# Photosynthesis > calvin cycle > triosephosphate isomerase

Organism: Musa acuminata
Source: MapMan bin assignment (PLAZA 5.0)

Genes assigned to this bin (2):
- Ma03_g27870
- Ma09_g24600

Identifier: 1.2.4
Parent bin: Photosynthesis > calvin cycle
